A KEGG organism pathway
Organism: Bremerella volcania (Prokaryotes > Bacteria > Planctomycetota > Bremerella)
The steps and any description are KEGG's general ones. This genome's genes are matched to them by orthology.

## Genes
- Pan97_14860: deoxyguanosinetriphosphate triphosphohydrolase-like protein [K22544; EC 3.1.5.-]
- ppiA (Pan97_31490): Peptidyl-prolyl cis-trans isomerase A precursor [K03767; EC 5.2.1.8]

The pathway described above: Viral life cycle - HIV-1 - Bremerella volcania
KEGG pathway bvo03250
Class: Genetic Information Processing > Information processing in viruses
